One subsystem of EMBL GEMs Providencia heimbachae P12672, a genome-scale metabolic model of Providencia heimbachae P12672: 25 reactions and 24 genes.
The model file names no subsystems; reactions are grouped by the subsystem or pathway that their identifiers have in BiGG, VMH, KEGG or MetaCyc, so a group may be only a fragment of its pathway.

reaction | equation | compartment | EC | gene rule | PMID
Acetylornithine deacetylase | N2-Acetyl-L-ornithine + H2O => Acetate + Ornithine | cytosol | 3.5.1.16 | WP_068438240.1 | -
Ornithine carbamoyltransferase | Carbamoyl phosphate + Ornithine <=> L-Citrulline + H+ + Phosphate | cytosol | 2.1.3.3 | WP_068439977.1 | -
Argininosuccinate synthase | L-Aspartate + ATP + L-Citrulline => AMP + N(omega)-(L-Arginino)succinate + H+ + Diphosphate | cytosol | 6.3.4.5 | WP_068438249.1 or WP_068438252.1 | -
Argininosuccinate lyase | N(omega)-(L-Arginino)succinate <=> L-Arginine + Fumarate | cytosol | 4.3.2.1 | WP_068438252.1 | -
Arginine decarboxylase | L-Arginine + H+ => Agmatine + CO2 | cytosol | 4.1.1.19 | WP_068438443.1 or WP_068445738.1 | -
Agmatinase | Agmatine + H2O => Putrescine + Urea | cytosol | 3.5.3.11 | WP_068445737.1 | -
Ornithine Decarboxylase | H+ + Ornithine => CO2 + Putrescine | cytosol | 4.1.1.17 | WP_068437544.1 | -
Acetylornithine transaminase | N2-Acetyl-L-ornithine + 2-Oxoglutarate <=> N-Acetyl-L-glutamate 5-semialdehyde + L-Glutamate | cytosol | 2.6.1.11 | WP_068438468.1 | -
N-acetyl-g-glutamyl-phosphate reductase | N-Acetyl-L-glutamate 5-semialdehyde + NADP+ + Phosphate <=> N-Acetyl-L-glutamyl 5-phosphate + H+ + NADPH | cytosol | 1.2.1.38 | WP_068438243.1 | -
N-acetylornithine deacetylase | N-Acetyl-L-glutamate 5-semialdehyde + H2O => Acetate + L-Glutamate 5-semialdehyde | cytosol | - | WP_068438240.1 | -
L-glutamate 5-semialdehyde dehydratase (spontaneous) | L-Glutamate 5-semialdehyde => 1-Pyrroline-5-carboxylate + H+ + H2O | cytosol | - | none (spontaneous) | -
1-pyrroline-5-carboxylate dehydrogenase | 1-Pyrroline-5-carboxylate + 2 H2O + NAD+ => L-Glutamate + H+ + NADH | cytosol | 1.5.1.12 | WP_068442501.1 | -
N-acetylglutamate synthase | Acetyl-CoA + L-Glutamate => N-Acetyl-L-glutamate + CoA + H+ | cytosol | 2.3.1.1 | WP_068441186.1 | -
Acetylglutamate kinase | N-Acetyl-L-glutamate + ATP => N-Acetyl-L-glutamyl 5-phosphate + ADP | cytosol | 2.7.2.8 | WP_068438246.1 | -
Glutamate 5-kinase | ATP + L-Glutamate => ADP + L-Glutamate 5-phosphate | cytosol | 2.7.2.11 | WP_068439696.1 | -
Glutamate-5-semialdehyde dehydrogenase | L-Glutamate 5-phosphate + H+ + NADPH => L-Glutamate 5-semialdehyde + NADP+ + Phosphate | cytosol | 1.2.1.41 | WP_068439597.1 | -
Pyrroline-5-carboxylate reductase | 1-Pyrroline-5-carboxylate + 2 H+ + NADPH => NADP+ + L-Proline | cytosol | 1.5.1.2 | WP_068439537.1 | -
Proline dehydrogenase | FAD + L-Proline => 1-Pyrroline-5-carboxylate + FADH2 + H+ | cytosol | 1.5.99.8 | WP_068442501.1 | -
Aminopeptidase (pro-gly) | H2O + L-Prolinylglycine => Glycine + L-Proline | cytosol | - | WP_068439588.1 or WP_068439985.1 or WP_068442279.1 or WP_068445245.1 | -
Arginine decarboxylase | L-Arginine + H+ => Agmatine + CO2 | periplasm | 4.1.1.19 | WP_068445738.1 | -
Carbamoyl-phosphate synthase (glutamine-hydrolysing) | 2 ATP + L-Glutamine + H2O + Bicarbonate => 2 ADP + Carbamoyl phosphate + L-Glutamate + 2 H+ + Phosphate | cytosol | 6.3.5.5 | WP_068439218.1 or WP_068439220.1 or (WP_068439218.1 and WP_068439220.1) | -
Succinate-semialdehyde dehydrogenase (NAD) | H2O + NAD+ + Succinic semialdehyde => 2 H+ + NADH + Succinate | cytosol | 1.2.1.24 | WP_068439460.1 | -
Succinate-semialdehyde dehydrogenase (NADP) | H2O + NADP+ + Succinic semialdehyde => 2 H+ + NADPH + Succinate | cytosol | 1.2.1.79 | WP_068439460.1 | -
Glutathionylspermidine amidase | Glutathionylspermidine + H2O => Reduced glutathione + Spermidine | cytosol | 3.5.1.-, 3.5.1.78 | WP_068441095.1 | -
Glutathionylspermidine synthetase | ATP + Reduced glutathione + Spermidine => ADP + Glutathionylspermidine + H+ + Phosphate | cytosol | 6.3.1.8, 6.3.1.9 | WP_068441095.1 | -

Subsystem: Arginine and proline metabolism